EMBL GEMs Geobacillus thermodenitrificans NG80 2: Nucleotide Salvage Pathway
Organism: Geobacillus thermodenitrificans NG80 2
85 reactions and 47 genes.
The model file names no subsystems; reactions are grouped by the subsystem or pathway that their identifiers have in BiGG, VMH, KEGG or MetaCyc, so a group may be only a fragment of its pathway.

1. Adenylate kinase, EC 2.7.4.3
   AMP + ATP <=> 2 ADP  (cytosol)
   Genes: GD3902_RS08490

2. ATP amine hydrolysis (spontaneous), EC 3.5.4.18
   ATP + H+ + H2O => ITP + Ammonium  (cytosol)
   Genes: none (spontaneous)

3. Nucleoside-triphosphatase (ITP), EC 3.6.1.5
   H2O + ITP => H+ + IDP + Phosphate  (cytosol)
   Genes: WP_008878633.1 or GD3902_RS12780

4. Nucleoside triphosphate pyrophosphorylase (itp), EC 3.6.1.8
   H2O + ITP => H+ + IMP + Diphosphate  (cytosol)
   Genes: WP_008881698.1 or WP_011887927.1

5. 5'-nucleotidase (IMP), EC 3.1.3.5
   H2O + IMP => Inosine + Phosphate  (cytosol)
   Genes: WP_011888129.1

6. Purine-nucleoside phosphorylase (Inosine), EC 2.4.2.15
   Inosine + Phosphate <=> Hypoxanthine + Alpha-D-Ribose 1-phosphate  (cytosol)
   Genes: WP_008879280.1 or WP_008879723.1

7. Hypoxanthine dehydrogenase, EC 1.17.1.4
   H2O + Hypoxanthine + Nicotinamide adenine dinucleotide => H+ + Nicotinamide adenine dinucleotide - reduced + Xanthine  (cytosol)
   Genes: WP_011886741.1 or WP_011886742.1

8. Purine-nucleoside phosphorylase (Xanthosine), EC 2.4.2.1
   Phosphate + Xanthosine <=> Alpha-D-Ribose 1-phosphate + Xanthine  (cytosol)
   Genes: WP_008879280.1 or WP_008879723.1

9. Purine-nucleoside phosphorylase (Adenosine), EC 2.4.2.1
   Adenosine + Phosphate <=> Adenine + Alpha-D-Ribose 1-phosphate  (cytosol)
   Genes: WP_008879280.1 or WP_008879723.1

10. Adenine deaminase, EC 3.5.4.2
   Adenine + H+ + H2O => Hypoxanthine + Ammonium  (cytosol)
   Genes: WP_011887582.1

11. Hypoxanthine phosphoribosyltransferase (Hypoxanthine), EC 2.4.2.8
   Hypoxanthine + 5-Phospho-alpha-D-ribose 1-diphosphate => IMP + Diphosphate  (cytosol)
   Genes: hpt

12. Purine-nucleoside phosphorylase (Deoxyinosine), EC 2.4.2.4
   Deoxyinosine + Phosphate <=> 2-Deoxy-D-ribose 1-phosphate + Hypoxanthine  (cytosol)
   Genes: WP_008879280.1 or WP_008879723.1

13. Deoxyuridine phosphorylase, EC 2.4.2.4
   Deoxyuridine + Phosphate <=> 2-Deoxy-D-ribose 1-phosphate + Uracil  (cytosol)
   Genes: GD3902_RS15495

14. Purine-nucleoside phosphorylase (Deoxyadenosine), EC 2.4.2.1
   Deoxyadenosine + Phosphate <=> 2-Deoxy-D-ribose 1-phosphate + Adenine  (cytosol)
   Genes: WP_008879280.1 or WP_008879723.1

15. Purine-nucleoside phosphorylase (Deoxyguanosine), EC 2.4.2.4
   Deoxyguanosine + Phosphate <=> 2-Deoxy-D-ribose 1-phosphate + Guanine  (cytosol)
   Genes: WP_008879280.1 or WP_008879723.1

16. Thymidine phosphorylase, EC 2.4.2.4
   Phosphate + Thymidine <=> 2-Deoxy-D-ribose 1-phosphate + Thymine  (cytosol)
   Genes: GD3902_RS15495

17. Guanine phosphoribosyltransferase, EC 2.4.2.8
   Guanine + 5-Phospho-alpha-D-ribose 1-diphosphate => GMP + Diphosphate  (cytosol)
   Genes: GD3902_RS13865 or hpt

18. Guanylate kinase (GMP:ATP), EC 2.7.4.8
   ATP + GMP <=> ADP + GDP  (cytosol)
   Genes: gmk

19. 5'-nucleotidase (GMP), EC 3.1.3.5
   GMP + H2O => Guanosine + Phosphate  (cytosol)
   Genes: WP_011888129.1

20. Purine-nucleoside phosphorylase (Guanosine), EC 2.4.2.15
   Guanosine + Phosphate <=> Guanine + Alpha-D-Ribose 1-phosphate  (cytosol)
   Genes: WP_008879280.1 or WP_008879723.1

21. Pyrimidine-nucleoside phosphorylase (uracil), EC 2.4.2.3
   Phosphate + Uridine <=> Alpha-D-Ribose 1-phosphate + Uracil  (cytosol)
   Genes: GD3902_RS15495

22. Uracil phosphoribosyltransferase, EC 2.4.2.9
   5-Phospho-alpha-D-ribose 1-diphosphate + Uracil => Diphosphate + UMP  (cytosol)
   Genes: pyrR or WP_041264755.1

23. 5'-nucleotidase (UMP), EC 3.1.3.5
   H2O + UMP => Phosphate + Uridine  (cytosol)
   Genes: GD3902_RS14495 or WP_011888129.1

24. Uridine kinase  ATPUridine, EC 2.7.1.48
   ATP + Uridine => ADP + H+ + UMP  (cytosol)
   Genes: udk

25. UMP kinase, EC 2.7.4.4
   ATP + UMP <=> ADP + UDP  (cytosol)
   Genes: pyrH or cmk

26. Uridine kinase (GTP:Uridine), EC 2.7.1.48
   GTP + Uridine => GDP + H+ + UMP  (cytosol)
   Genes: udk

27. Adenine phosphoribosyltransferase, EC 2.4.2.8
   Adenine + 5-Phospho-alpha-D-ribose 1-diphosphate => AMP + Diphosphate  (cytosol)
   Genes: GD3902_RS13865

28. Xanthine dehydrogenase, EC 1.17.1.4
   H2O + Nicotinamide adenine dinucleotide + Xanthine => H+ + Nicotinamide adenine dinucleotide - reduced + Urate  (cytosol)
   Genes: WP_011886741.1 or WP_011886742.1

29. Xanthine phosphoribosyltransferase, EC 2.4.2.8
   5-Phospho-alpha-D-ribose 1-diphosphate + Xanthine => Diphosphate + Xanthosine 5'-phosphate  (cytosol)
   Genes: WP_008879315.1

30. 5'-nucleotidase (XMP), EC 3.1.3.5
   H2O + Xanthosine 5'-phosphate => Phosphate + Xanthosine  (cytosol)
   Genes: WP_011888129.1

31. Cytidylate kinase (CMP), EC 2.7.4.25
   ATP + CMP <=> ADP + CDP  (cytosol)
   Genes: cmk

32. Nucleoside-diphosphate kinase (ATP:CDP), EC 2.7.4.6
   ATP + CDP <=> ADP + CTP  (cytosol)
   Genes: ndk

33. Nucleoside-triphosphatase (CTP), EC 3.6.1.5
   CTP + H2O => CDP + H+ + Phosphate  (cytosol)
   Genes: WP_008878633.1

34. Pyruvate kinase(4), EC 2.7.1.40
   CDP + H+ + Phosphoenolpyruvate => CTP + Pyruvate  (cytosol)
   Genes: WP_081432652.1

35. Nucleoside triphosphate pyrophosphorylase (ctp), EC 3.6.1.8
   CTP + H2O => CMP + H+ + Diphosphate  (cytosol)
   Genes: GD3902_RS00980 or WP_008881262.1 or WP_008881698.1 or WP_011888174.1

36. Ribonucleoside triphosphate reductase  CTP, EC 1.17.4.2
   CTP + Reduced thioredoxin => DCTP + H2O + Oxidized thioredoxin  (cytosol)
   Genes: GD3902_RS04990

37. Nucleoside-diphosphate kinase (ATP:dCDP), EC 2.7.4.6
   ATP + DCDP <=> ADP + DCTP  (cytosol)
   Genes: ndk

38. Nucleoside triphosphate pyrophosphorylase (dctp), EC 3.6.1.65
   DCTP + H2O => DCMP + H+ + Diphosphate  (cytosol)
   Genes: GD3902_RS00980 or WP_008881262.1 or WP_008881698.1 or WP_011888174.1

39. Cytidylate kinase (dCMP), EC 2.7.4.25
   ATP + DCMP <=> ADP + DCDP  (cytosol)
   Genes: cmk

40. Ribonucleoside-diphosphate reductase (CDP), EC 1.17.4.1
   CDP + Reduced thioredoxin => DCDP + H2O + Oxidized thioredoxin  (cytosol)
   Genes: WP_008879833.1 or (GD3902_RS04805 and GD3902_RS04810)

41. Deoxycytidine deaminase, EC 3.5.4.5
   Deoxycytidine + H+ + H2O => Deoxyuridine + Ammonium  (cytosol)
   Genes: GD3902_RS14295

42. Deoxyuridine kinase (ATP:Deoxyuridine), EC 2.7.1.21
   ATP + Deoxyuridine => ADP + DUMP + H+  (cytosol)
   Genes: WP_008880714.1

43. 5'-nucleotidase (dUMP), EC 3.1.3.89
   DUMP + H2O => Deoxyuridine + Phosphate  (cytosol)
   Genes: GD3902_RS14495

44. Thymidylate synthase, EC 2.1.1.45
   DUMP + 5,10-Methylenetetrahydrofolate => 7,8-Dihydrofolate + DTMP  (cytosol)
   Genes: thyA or WP_011887749.1

45. DTMP kinase, EC 2.7.4.9
   ATP + DTMP <=> ADP + DTDP  (cytosol)
   Genes: tmk

46. Nucleoside-diphosphate kinase (ATP:dTDP), EC 2.7.4.6
   ATP + DTDP <=> ADP + DTTP  (cytosol)
   Genes: ndk

47. Nucleoside triphosphate pyrophosphorylase (dttp), EC 3.6.1.19
   DTTP + H2O => DTMP + H+ + Diphosphate  (cytosol)
   Genes: WP_008881698.1

48. 5'-nucleotidase (dTMP), EC 3.1.3.89
   DTMP + H2O => Phosphate + Thymidine  (cytosol)
   Genes: GD3902_RS14495

49. Thymidine kinase (ATP:thymidine), EC 2.7.1.21
   ATP + Thymidine => ADP + DTMP + H+  (cytosol)
   Genes: WP_008880714.1

50. Uridylate kinase (dUMP), EC 2.7.4.9
   ATP + DUMP <=> ADP + DUDP  (cytosol)
   Genes: pyrH or cmk or tmk

51. Nucleoside-diphosphate kinase (ATP:dUDP), EC 2.7.4.6
   ATP + DUDP <=> ADP + DUTP  (cytosol)
   Genes: ndk

52. Diguanylate cyclase
   2 GTP => 2 Diphosphate + Cyclic diguanosine monophosphate  (cytosol)
   Genes: GD3902_RS04300 or WP_008879147.1 or GD3902_RS13135 or WP_011886711.1 or WP_011886750.1 or WP_011886894.1 or WP_011887982.1

53. GTP amine hydrolysis (spontaneous)
   GTP + H+ + H2O => Ammonium + XTP  (cytosol)
   Genes: none (spontaneous)

54. Nucleoside triphosphate pyrophosphorylase (xtp), EC 3.6.1.66
   H2O + XTP => H+ + Diphosphate + Xanthosine 5'-phosphate  (cytosol)
   Genes: WP_011887927.1

55. Linear diguanylate phosphodiesterase
   H2O + 5-Phosphoguanylyl(3->5)guanosine => 2 GMP + H+  (cytosol)

56. Nucleoside-diphosphate kinase (ATP:GDP), EC 2.7.4.6
   ATP + GDP <=> ADP + GTP  (cytosol)
   Genes: ndk

57. Nucleoside-diphosphate kinase (ATP:UDP), EC 2.7.4.6
   ATP + UDP <=> ADP + UTP  (cytosol)
   Genes: ndk

58. Nucleoside triphosphate pyrophosphorylase (utp), EC 3.6.1.8
   H2O + UTP => H+ + Diphosphate + UMP  (cytosol)
   Genes: WP_008881698.1

59. Ribonucleoside triphosphate reductase  UTP, EC 1.17.4.2
   Reduced thioredoxin + UTP => DUTP + H2O + Oxidized thioredoxin  (cytosol)
   Genes: GD3902_RS04990

60. Nicotinate-nucleotide adenylyltransferase, EC 2.7.7.18
   ATP + H+ + Nicotinate D-ribonucleotide <=> Deamino-NAD+ + Diphosphate  (cytosol)
   Genes: GD3902_RS14130

61. 5'-nucleotidase (CMP), EC 3.1.3.91
   CMP + H2O => Cytidine + Phosphate  (cytosol)
   Genes: WP_011888129.1

62. Cytidine deaminase, EC 3.5.4.5
   Cytidine + H+ + H2O => Ammonium + Uridine  (cytosol)
   Genes: GD3902_RS14295

63. ATP:cytidine 5'-phosphotransferase, EC 2.7.1.48
   ATP + Cytidine => ADP + CMP + H+  (cytosol)
   Genes: udk

64. Cytidine kinase (GTP), EC 2.7.1.48
   Cytidine + GTP => CMP + GDP + H+  (cytosol)
   Genes: udk

65. 5'-nucleotidase (AMP), EC 3.1.3.5
   AMP + H2O => Adenosine + Phosphate  (cytosol)
   Genes: WP_011888129.1

66. Adenosine kinase, EC 2.7.1.74
   Adenosine + ATP => ADP + AMP + H+  (cytosol)
   Genes: WP_008879486.1

67. Nucleoside-triphosphatase (GTP), EC 3.6.5.6
   GTP + H2O => GDP + H+ + Phosphate  (cytosol)
   Genes: WP_008878633.1

68. Nucleoside triphosphate pyrophosphorylase (gtp), EC 3.6.1.8
   GTP + H2O => GMP + H+ + Diphosphate  (cytosol)
   Genes: GD3902_RS00980 or WP_008881262.1 or WP_008881698.1 or ytkD

69. Nucleoside triphosphate pyrophosphorylase (atp), EC 3.6.1.8
   ATP + H2O => AMP + H+ + Diphosphate  (cytosol)
   Genes: WP_008881698.1

70. Pyruvate kinase(2), EC 2.7.1.40
   H+ + Phosphoenolpyruvate + UDP => Pyruvate + UTP  (cytosol)
   Genes: WP_081432652.1

71. Pyruvate kinase(3), EC 2.7.1.40
   GDP + H+ + Phosphoenolpyruvate => GTP + Pyruvate  (cytosol)
   Genes: WP_081432652.1

72. Ribonucleoside-diphosphate reductase (ADP), EC 1.17.4.1
   ADP + Reduced thioredoxin => DADP + H2O + Oxidized thioredoxin  (cytosol)
   Genes: WP_008879833.1 or (GD3902_RS04805 and GD3902_RS04810)

73. Deoxyadenylate kinase, EC 2.7.4.3
   ATP + DAMP <=> ADP + DADP  (cytosol)
   Genes: GD3902_RS16145 or GD3902_RS08490

74. Nucleoside-diphosphate kinase (ATP:dADP), EC 2.7.4.6
   ATP + DADP <=> ADP + DATP  (cytosol)
   Genes: ndk

75. DATP amine hydrolysis (spontaneous)
   DATP + H+ + H2O => DITP + Ammonium  (cytosol)
   Genes: none (spontaneous)

76. Nucleoside triphosphate pyrophosphorylase (ditp), EC 3.6.1.66
   DITP + H2O => DIMP + H+ + Diphosphate  (cytosol)
   Genes: WP_008881698.1 or WP_011887927.1

77. 5'-nucleotidase (dIMP)
   DIMP + H2O => Deoxyinosine + Phosphate  (cytosol)

78. Nucleoside triphosphate pyrophosphorylase (datp), EC 3.6.1.19
   DATP + H2O => DAMP + H+ + Diphosphate  (cytosol)
   Genes: WP_008881698.1

79. Ribonucleoside-diphosphate reductase (GDP), EC 1.17.4.1
   GDP + Reduced thioredoxin => DGDP + H2O + Oxidized thioredoxin  (cytosol)
   Genes: WP_008879833.1 or (GD3902_RS04805 and GD3902_RS04810)

80. Deoxyguanylate kinase (dGMP:ATP), EC 2.7.4.8
   ATP + DGMP <=> ADP + DGDP  (cytosol)
   Genes: gmk

81. Nucleoside-diphosphate kinase (ATP:dGDP), EC 2.7.4.6
   ATP + DGDP <=> ADP + DGTP  (cytosol)
   Genes: ndk

82. Nucleoside triphosphate pyrophosphorylase (dgtp), EC 3.6.1.19
   DGTP + H2O => DGMP + H+ + Diphosphate  (cytosol)
   Genes: GD3902_RS00980 or WP_008881262.1 or WP_008881698.1 or ytkD

83. Ribonucleoside-diphosphate reductase (UDP), EC 1.17.4.1
   Reduced thioredoxin + UDP => DUDP + H2O + Oxidized thioredoxin  (cytosol)
   Genes: WP_008879833.1 or (GD3902_RS04805 and GD3902_RS04810)

84. Ribonucleoside triphosphate reductase  ATP, EC 1.17.4.2
   ATP + Reduced thioredoxin => DATP + H2O + Oxidized thioredoxin  (cytosol)
   Genes: GD3902_RS04990

85. Ribonucleoside triphosphate reductase  GTP, EC 1.17.4.2
   GTP + Reduced thioredoxin => DGTP + H2O + Oxidized thioredoxin  (cytosol)
   Genes: GD3902_RS04990

Genes: WP_011887582.1, GD3902_RS08490, WP_008879486.1, GD3902_RS13865, GD3902_RS14295, udk, cmk, GD3902_RS16145, gmk, GD3902_RS04300, WP_008879147.1, GD3902_RS13135, WP_011886711.1, WP_011886750.1, WP_011886894.1, WP_011887982.1, tmk, WP_008880714.1, GD3902_RS15495, hpt, WP_011886741.1, WP_011886742.1, ndk, GD3902_RS14130, GD3902_RS14495, WP_011888129.1, WP_008878633.1, GD3902_RS12780, GD3902_RS00980, WP_008881262.1, WP_008881698.1, ytkD, WP_011887927.1, WP_011888174.1, WP_008879280.1, WP_008879723.1, WP_081432652.1, WP_008879833.1, GD3902_RS04805, GD3902_RS04810, GD3902_RS04990, thyA, WP_011887749.1, pyrH, pyrR, WP_041264755.1, WP_008879315.1